Pathway: Propanoate metabolism - Parapusillimonas sp. JC17
KEGG pathway pajc00640
Organism: Parapusillimonas sp. JC17 (Prokaryotes > Bacteria > Betaproteobacteria > Parapusillimonas)
The steps and any description are KEGG's general ones. This genome's genes are matched to them by orthology.
Only part of this genome's gene assignments is listed here.
Class: Metabolism > Carbohydrate metabolism

[Methylcitrate cycle (module M00982, complete in this genome)]
1. Oxaloacetate + Propanoyl-CoA <=> 2-Methylcitrate. 2-Methylcitrate + CoA <=> Propanoyl-CoA + Oxaloacetate + H2O (R00931, EC 2.3.3.5). Catalysed by 2-methylcitrate synthase: prpC (ACSBPU_07265).
2. 2-Methylcitrate => 2-Methyl-trans-aconitate. 2-Methylcitrate <=> 2-Methyl-trans-aconitate + H2O (R11263, EC 4.2.1.117). Catalysed by 2-methylcitrate dehydratase (2-methyl-trans-aconitate forming): acnD (ACSBPU_07260).
3. 2-Methyl-trans-aconitate <=> (Z)-But-2-ene-1,2,3-tricarboxylate (R11264, EC 5.3.3.-). Catalysed by 2-methylaconitate isomerase: prpF (ACSBPU_07255).
4. (Z)-But-2-ene-1,2,3-tricarboxylate <=> (2S,3R)-3-Hydroxybutane-1,2,3-tricarboxylate. (2S,3R)-3-Hydroxybutane-1,2,3-tricarboxylate <=> (Z)-But-2-ene-1,2,3-tricarboxylate + H2O (R04425, EC 4.2.1.99). Catalysed by aconitate hydratase 2 / 2-methylisocitrate dehydratase: acnB (ACSBPU_07240).
5. (2S,3R)-3-Hydroxybutane-1,2,3-tricarboxylate <=> Succinate. (2S,3R)-3-Hydroxybutane-1,2,3-tricarboxylate <=> Pyruvate + Succinate (R00409, EC 4.1.3.30). Catalysed by isocitrate/methylisocitrate lyase: aceA (ACSBPU_12455); methylisocitrate lyase: prpB (ACSBPU_07270).
6. Succinate => Fumarate. Quinone + Succinate <=> Hydroquinone + Fumarate (R02164, EC 1.3.5.1). Catalysed by succinate dehydrogenase flavoprotein subunit: sdhA (ACSBPU_07295).
7. Fumarate => (S)-Malate. (S)-Malate <=> Fumarate + H2O (R01082, EC 4.2.1.2). Catalysed by fumarate hydratase, class II: fumC (ACSBPU_11145).
8. (S)-Malate => Oxaloacetate. Reaction R00342 or R00361.

[Further reactions]
  3-Oxopropanoate => Acetyl-CoA. 3-Oxopropanoate + CoA + NAD+ <=> Acetyl-CoA + CO2 + NADH + H+ (R00705, EC 1.2.1.18, 1.2.1.27). Catalysed by malonate-semialdehyde dehydrogenase (acetylating) / methylmalonate-semialdehyde dehydrogenase: ACSBPU_14435.
  3-Oxopropanoate => Acetyl-CoA. 3-Oxopropanoate + CoA + NADP+ <=> Acetyl-CoA + CO2 + NADPH + H+ (R00706, EC 1.2.1.18). Catalysed by malonate-semialdehyde dehydrogenase (acetylating) / methylmalonate-semialdehyde dehydrogenase: ACSBPU_14435.
  Enzyme N6-(dihydrolipoyl)lysine => Enzyme N6-(lipoyl)lysine. Enzyme N6-(dihydrolipoyl)lysine + NAD+ <=> Enzyme N6-(lipoyl)lysine + NADH + H+ (R07618, EC 1.8.1.4). Catalysed by dihydrolipoyl dehydrogenase: lpdA (ACSBPU_10490), lpdA (ACSBPU_14340).
  Acetyl-CoA => Malonyl-CoA. ATP + Acetyl-CoA + HCO3- <=> ADP + Orthophosphate + Malonyl-CoA (R00742, EC 6.4.1.2). Catalysed by acetyl-CoA carboxylase, biotin carboxylase subunit: accC (ACSBPU_03870); acetyl-CoA carboxylase carboxyl transferase subunit beta: accD (ACSBPU_14625); acetyl-CoA carboxylase biotin carboxyl carrier protein: accB (ACSBPU_03865).
  (S)-Methylmalonate semialdehyde => Propanoyl-CoA. (S)-Methylmalonate semialdehyde + CoA + NAD+ <=> Propanoyl-CoA + CO2 + NADH + H+ (R00935, EC 1.2.1.27). Catalysed by malonate-semialdehyde dehydrogenase (acetylating) / methylmalonate-semialdehyde dehydrogenase: ACSBPU_14435.
  Succinate <=> Succinyl-CoA. ATP + Succinate + CoA <=> ADP + Orthophosphate + Succinyl-CoA (R00405, EC 6.2.1.5). Catalysed by succinyl-CoA synthetase alpha subunit: sucD (ACSBPU_11960); succinyl-CoA synthetase beta subunit: sucC (ACSBPU_11965).

[Modules complete in this genome]
  Methylcitrate cycle (M00982)
